Poxalicum (Penicillium-GEMs): ergotamine biosynthesis
Organism: Penicillium oxalicum
7 reactions and 13 genes.
The model file names no subsystems; reactions are grouped by the subsystem or pathway that their identifiers have in BiGG, VMH, KEGG or MetaCyc, so a group may be only a fragment of its pathway.

1. no name RXN-13469 (RXN-13469)
   chanoclavine-I aldehyde -> 6,8-dimethyl-6,7,8,9-tetradehydroergoline + H2O
   Genes: unknown gene

2. no name ENZRXN-20486 (RXN-11390)
   H+ (PROTON_CCO-CYTOSOL) + NADPH + 6,8-dimethyl-6,7,8,9-tetradehydroergoline -> agroclavine + NADP+
   Genes: unknown gene

3. argoclavine monooxygenase (RXN-11411)
   oxygen (OXYGEN-MOLECULE_CCO-CYTOSOL) + NADPH + H+ (PROTON_CCO-CYTOSOL) + agroclavine -> NADP+ + H2O + elymoclavine
   Genes: unknown gene

4. no name ENZRXN-20510 (RXN-13483)
   oxygen (OXYGEN-MOLECULE_CCO-CYTOSOL) + elymoclavine + H+ (PROTON_CCO-CYTOSOL) + NADPH -> elymoclavine aldehyde + 2 H2O + NADP+
   Genes: 927

5. no name ENZRXN-17799 (RXN-11394)
   oxygen (OXYGEN-MOLECULE_CCO-CYTOSOL) + elymoclavine aldehyde + NADPH -> paspalate + NADP+ + H2O
   Genes: 927

6. paspalate isomerase (RXN-11395)
   paspalate -> lysergate
   Genes: unknown gene

7. no name ENZRXN-17785 (RXN-11399)
   an oxidized electron acceptor + L-phenylalanine (PHE_CCO-CYTOSOL) + L-proline (PRO_CCO-CYTOSOL) + L-alanine (L-ALPHA-ALANINE_CCO-CYTOSOL) + H+ (PROTON_CCO-CYTOSOL) + lysergate -> ergotamine + a reduced electron acceptor + 3 H2O
   Genes: (788 or 1180 or 1333 or 2597 or 1072 or 784 or 1066 or 4524 or 805 or 1426) and (1066 or 2119 or 1207 or 1072)